L-methionine biosynthesis via de novo pathway in Ferroglobus placidus DSM 10642

Class: Amino-acid biosynthesis. Proteins placed by automatic annotation (unreviewed entries).

Sub-pathway: L-homoserine from L-aspartate
Step 1 of 3: aspartate kinase (EC 2.7.2.4). Genes: Ferp_0804 (D3RWV9)
  L-aspartate + ATP = 4-phospho-L-aspartate + ADP [RHEA:23776]
Step 2 of 3: aspartate-semialdehyde dehydrogenase (EC 1.2.1.11). Genes: asd (Ferp_1128, D3RXS4)
  L-aspartate 4-semialdehyde + phosphate + NADP(+) = 4-phospho-L-aspartate + NADPH + H(+) [RHEA:24284]

Not placed at a step:
Other members. Genes: Ferp_0062 (D3S116)
